Pathway: Starch and sucrose metabolism - Psychromonas sp. CNPT3
KEGG pathway psy00500
Organism: Psychromonas sp. CNPT3 (Prokaryotes > Bacteria > other Gammaproteobacteria > Psychromonas)
Derived from the reference map by orthology, which does not show that the pathway is active here.
Class: Metabolism > Carbohydrate metabolism

## Reactions
D-Glucose 1-phosphate => UDP-glucose. UTP + D-Glucose 1-phosphate <=> Diphosphate + UDP-glucose (R00289, EC 2.7.7.9). Catalysed by UTP--glucose-1-phosphate uridylyltransferase: PCNPT3_03960.
D-Glucose 1-phosphate <=> D-Glucose 6-phosphate (R08639, EC 5.4.2.2). Catalysed by phosphoglucomutase: PCNPT3_03065.
D-Glucose => D-Glucose 6-phosphate. ATP + D-Glucose <=> ADP + D-Glucose 6-phosphate (R00299, EC 2.7.1.2). Catalysed by glucokinase: glk (PCNPT3_05310).
D-Glucose 6-phosphate <=> D-Fructose 6-phosphate (R00771, EC 5.3.1.9). Catalysed by glucose-6-phosphate isomerase: PCNPT3_02595.
alpha,alpha-Trehalose => alpha,alpha'-Trehalose 6-phosphate. alpha,alpha-Trehalose + Protein N(pi)-phospho-L-histidine <=> alpha,alpha'-Trehalose 6-phosphate + Protein histidine (R02780, EC 2.7.1.201). Catalysed by sugar PTS system EIIA component: PCNPT3_07120.
Maltose => Maltose 6'-phosphate. Protein N(pi)-phospho-L-histidine + Maltose <=> Protein histidine + Maltose 6'-phosphate (R04111, EC 2.7.1.208). Catalysed by sugar PTS system EIIA component: PCNPT3_07120.
